Monobactam biosynthesis in Lachancea thermotolerans
Subsystem of Lachancea_thermotolerans (Yeast-Species-GEMs, models), a genome-scale metabolic model of Lachancea thermotolerans. It holds 3 reactions and 3 genes.

1. aspartate kinase (r_0215), EC 2.7.2.4
   ATP + L-aspartate => 4-phospho-L-aspartate + ADP  (cytoplasm)
   Genes: HOM3 [C5DBN1_LACTC]

2. aspartate-semialdehyde dehydrogenase (r_0219), EC 1.2.1.11
   4-phospho-L-aspartate + H+ + NADPH => L-aspartate 4-semialdehyde + NADP(+) + phosphate  (cytoplasm)
   Genes: HOM2 [C5DMV0_LACTC]

3. sulfate adenylyltransferase (r_1025), EC 2.7.7.4
   ATP + H+ + sulphate => 5'-adenylyl sulfate + diphosphate  (cytoplasm)
   Genes: MET3 [C5DCC5_LACTC]